Polyamine metabolism > cadaverine biosynthesis > lysine decarboxylase
Dioscorea dumetorum, MapMan bin assignment (PLAZA 5.0)

Identifier: 8.3.1
Parent bin: Polyamine metabolism > cadaverine biosynthesis

Genes assigned to this bin (1):
- DDU469G0106
